guanosine nucleotides degradation II

Organism: Trifolium pratense
Source: RedcloverCyc enzyme list, placed on PMN pathways by enzyme name (computationally predicted pathway/genome database)

Identifier: PWY-6606
Pathway class: Guanosine Nucleotide Degradation
Part of: superpathway of guanosine nucleotides degradation (plants)
Evidence in the reference record: computational

Summary (from the reference record of this pathway):
General Background The distinction between nucleoside degradation and salvage is not always straight forward. A general rule is that degradation pathways start with the nucleotide forms and convert them to simpler forms, eventually leading to complete mineralization, while salvage pathways start with either the nucleoside or the free base form, and convert those to the nucleotide forms. Nucleotide recycling is achieved by a combination of both types - a nucleotide is partially degraded via a degradation pathway, but the products are shuttled into a salvage pathway rather then towrds complete mineralization. About This Pathway In most plants, purine nucleotides are completely degraded to CO2 and ammonia via the ureides S-allantoin and allantoate. This degradation proceeds via the intermediates xanthine and urate. The initial step of GMP degradation in this pathway is the conversion of GMP to guanosine, which can be degraded to xanthine via guanine. The enzyme that converts guanosine to guanine, guanosine deaminase, has been reported in fungi [PMID 7551735] and green plants. A different route from guanosine to xanthine is described in guanosine nucleotides degradation I. xanthine is converted to urate by xanthine dehydrogenase [PMID 14726515], and the latter is converted to S-allantoin as described in urate degradation to allantoin. This plant/fungal pathway is very similar to that found in mammals. However, mammals do not have the enzyme guanosine deaminase (EC 3.5.4.15) and instead use purine nucleoside phosphorylase (EC 2.4.2.1) [PMID 14725335] (see pathway guanosine nucleotides degradation III).

Steps:
1. GMP + H2O => guanosine + phosphate (EC 3.1.3.5; RXN-7609)
   no enzyme is linked to this step in the database
2. guanosine + H2O => D-ribofuranose + guanine (EC 3.2.2.1; RXN0-366)
   no enzyme is linked to this step in the database
3. H+ + H2O + guanine => xanthine + ammonium (EC 3.5.4.3; GUANINE-DEAMINASE-RXN)
   enzyme: guanine deaminase, encoded by TP57577_TGAC_V2_GENE11150, TP57577_TGAC_V2_GENE11156, TP57577_TGAC_V2_GENE12724, TP57577_TGAC_V2_GENE1760, TP57577_TGAC_V2_GENE22656
4. xanthine + NAD+ + H2O <=> urate + NADH + H+ (EC 1.17.1.4; RXN0-901)
   enzyme: xanthine:NAD+ oxidoreductase, encoded by TP57577_TGAC_V2_GENE6821

Genes (6): TP57577_TGAC_V2_GENE11150, TP57577_TGAC_V2_GENE11156, TP57577_TGAC_V2_GENE12724, TP57577_TGAC_V2_GENE1760, TP57577_TGAC_V2_GENE22656, TP57577_TGAC_V2_GENE6821
